Glutathione metabolism in Photorhabdus khanii NC19

Class: Sulfur metabolism. Proteins placed by automatic annotation (unreviewed entries).

Member: glutathione gamma-glutamate hydrolase (EC 3.4.19.13); gamma-glutamyltransferase (EC 2.3.2.2). Genes: PTE_00221 (W3VB81)
  an S-substituted glutathione + H2O = an S-substituted L-cysteinylglycine + L-glutamate [RHEA:59468]
  an N-terminal (5-L-glutamyl)-[peptide] + an alpha-amino acid = 5-L-glutamyl amino acid + an N-terminal L-alpha-aminoacyl-[peptide] [RHEA:23904]
  glutathione + H2O = L-cysteinylglycine + L-glutamate [RHEA:28807]
